External stimuli response > drought > stomatal closure signalling > histone methylase (CAU1/PRMT5)
Arabidopsis thaliana, MapMan bin assignment (PLAZA 5.0)

Identifier: 26.5.1.1
Parent bin: External stimuli response > drought > stomatal closure signalling

Genes assigned to this bin (1):
- SKB1 (SHK1 binding protein 1)
